Organism: Variovorax gossypii. Proteins placed by automatic annotation (unreviewed entries).

Sub-pathway: glycine from L-serine
Step 1 of 1: glycine hydroxymethyltransferase (EC 2.1.2.1). Genes: glyA (EJP69_00300, A0A431TQ86)
  (6R)-5,10-methylene-5,6,7,8-tetrahydrofolate + glycine + H2O = (6S)-5,6,7,8-tetrahydrofolate + L-serine [RHEA:15481]

Pathway: glycine biosynthesis (amino-acid biosynthesis) in Variovorax gossypii.
